Riboflavin metabolism - Mycolicibacterium holsaticum
KEGG pathway mhol00740
Organism: Mycolicibacterium holsaticum (Prokaryotes > Bacteria > Actinomycetota > Mycolicibacterium)
The steps and any description are KEGG's general ones. This genome's genes are matched to them by orthology.
Only part of this genome's gene assignments is listed here.
Class: Metabolism > Metabolism of cofactors and vitamins

## Reactions
GTP => 2,5-Diamino-6-(5-phospho-D-ribosylamino)pyrimidin-4(3H)-one. GTP + 4 H2O <=> Formate + 2,5-Diamino-6-(5-phospho-D-ribosylamino)pyrimidin-4(3H)-one + 2 Orthophosphate (R00425, EC 3.5.4.25). Catalysed by 3,4-dihydroxy 2-butanone 4-phosphate synthase / GTP cyclohydrolase II: K3U96_06980, K3U96_20805.
2,5-Diamino-6-(5-phospho-D-ribosylamino)pyrimidin-4(3H)-one => 5-Amino-6-(5'-phosphoribosylamino)uracil. 2,5-Diamino-6-(5-phospho-D-ribosylamino)pyrimidin-4(3H)-one + H2O <=> 5-Amino-6-(5'-phosphoribosylamino)uracil + Ammonia (R03459, EC 3.5.4.26). Catalysed by diaminohydroxyphosphoribosylaminopyrimidine deaminase / 5-amino-6-(5-phosphoribosylamino)uracil reductase: ribD (K3U96_14410).
5-Amino-6-(5'-phosphoribosylamino)uracil => 5-Amino-6-(5'-phospho-D-ribitylamino)uracil. 5-Amino-6-(5'-phospho-D-ribitylamino)uracil + NADP+ <=> 5-Amino-6-(5'-phosphoribosylamino)uracil + NADPH + H+ (R03458, EC 1.1.1.193). Catalysed by diaminohydroxyphosphoribosylaminopyrimidine deaminase / 5-amino-6-(5-phosphoribosylamino)uracil reductase: ribD.
D-Ribulose 5-phosphate => L-3,4-Dihydroxybutan-2-one 4-phosphate. D-Ribulose 5-phosphate <=> L-3,4-Dihydroxybutan-2-one 4-phosphate + Formate (R07281, EC 4.1.99.12). Catalysed by 3,4-dihydroxy 2-butanone 4-phosphate synthase / GTP cyclohydrolase II: K3U96_06980, K3U96_20805.
5-Amino-6-(1-D-ribitylamino)uracil + L-3,4-Dihydroxybutan-2-one 4-phosphate => 6,7-Dimethyl-8-(D-ribityl)lumazine. 5-Amino-6-(1-D-ribitylamino)uracil + L-3,4-Dihydroxybutan-2-one 4-phosphate <=> 6,7-Dimethyl-8-(D-ribityl)lumazine + 2 H2O + Orthophosphate (R04457, EC 2.5.1.78). Catalysed by 6,7-dimethyl-8-ribityllumazine synthase: ribH (K3U96_14365).
Riboflavin => FMN. ATP + Riboflavin <=> ADP + FMN (R00549, EC 2.7.1.26). Catalysed by riboflavin kinase / FMN adenylyltransferase: K3U96_16095.
FMN => FAD. ATP + FMN <=> Diphosphate + FAD (R00161, EC 2.7.7.2). Catalysed by riboflavin kinase / FMN adenylyltransferase: K3U96_16095.
Reduced FMN => Dimethylbenzimidazole. Reduced FMN + Oxygen <=> Dimethylbenzimidazole + D-Erythrose 4-phosphate + H2O (R09083, EC 1.13.11.79). Catalysed by 5,6-dimethylbenzimidazole synthase: bluB (K3U96_03005).
Dimethylallyl phosphate + Reduced FMN => Prenylated FMNH2. Dimethylallyl phosphate + Reduced FMN <=> Prenylated FMNH2 + Orthophosphate (R11225, EC 2.5.1.129). Catalysed by flavin prenyltransferase: K3U96_07245.
